Guanine degradation in Peromyscus maniculatus bairdii

Class: Purine metabolism. Proteins placed by automatic annotation (unreviewed entries).

Sub-pathway: xanthine from guanine
Step 1 of 1: guanine deaminase (EC 3.5.4.3). Genes: Gda (A0A6I9LV42)
  guanine + H2O + H(+) = xanthine + NH4(+) [RHEA:14665]
